Ergosterol biosynthesis in Lodderomyces parapsilosis CDC317

Class: Steroid metabolism. Proteins placed by automatic annotation (unreviewed entries).

Sub-pathway: ergosterol from zymosterol
Step 1 of 5: sterol 24-C-methyltransferase (EC 2.1.1.41). Genes: ERG6 (CPAR2_405010, G8BJ82)
  zymosterol + S-adenosyl-L-methionine = fecosterol + S-adenosyl-L-homocysteine + H(+) [RHEA:21128]

Not placed at a step:
Other members. Genes: CPAR2_109890 (G8B622), ERG2 (CPAR2_201490, G8BF73)
